Pathway: Pentose and glucuronate interconversions - Streptomyces lunaelactis
KEGG pathway slk00040
Organism: Streptomyces lunaelactis (Prokaryotes > Bacteria > Actinomycetota > Streptomyces)
Genes are placed on KEGG's reference pathway by orthology. The organism may not use every step.
Class: Metabolism > Carbohydrate metabolism

## Reactions
* UDP-glucose <=> UDP-glucuronate. UDP-glucose + H2O + 2 NAD+ <=> UDP-glucuronate + 2 NADH + 2 H+ (R00286, EC 1.1.1.22). Catalysed by UDPglucose 6-dehydrogenase: SLUN_15595.
* D-Xylulose <=> D-Xylulose 5-phosphate. ATP + D-Xylulose <=> ADP + D-Xylulose 5-phosphate (R01639, EC 2.7.1.17). Catalysed by xylulokinase: SLUN_12525, xylB (SLUN_33295).
* D-Glucose 1-phosphate => UDP-glucose. UTP + D-Glucose 1-phosphate <=> Diphosphate + UDP-glucose (R00289, EC 2.7.7.9). Catalysed by UTP--glucose-1-phosphate uridylyltransferase: galU (SLUN_16415).
* L-Xylulose <=> L-Xylulose 1-phosphate. ATP + L-Xylulose <=> ADP + L-Xylulose 1-phosphate (R01902, EC 2.7.1.5). Catalysed by rhamnulokinase: SLUN_03600.
* L-Xylulose <=> L-Lyxose (R01906, EC 5.3.1.-). Catalysed by L-rhamnose isomerase / sugar isomerase: rhaI (SLUN_03610).
* 2,5-Dioxopentanoate => 2-Oxoglutarate. 2,5-Dioxopentanoate + NAD+ + H2O <=> 2-Oxoglutarate + NADH + H+ (R11768, EC 1.2.1.-). Catalysed by alpha-ketoglutaric semialdehyde dehydrogenase: SLUN_30390.
* D-Xylose <=> D-Xylulose (R01432, EC 5.3.1.5). Catalysed by xylose isomerase: xylA (SLUN_33300).
* D-Ribulose 5-phosphate <=> D-Xylulose 5-phosphate (R01529, EC 5.1.3.1). Catalysed by ribulose-phosphate 3-epimerase: rpe (SLUN_06620).
* D-Ribitol 5-phosphate <=> D-Ribulose 5-phosphate. D-Ribitol 5-phosphate + NADP+ <=> D-Ribulose 5-phosphate + NADPH + H+ (R01525, EC 1.1.1.405). Catalysed by ribitol-5-phosphate 2-dehydrogenase (NADP+) / D-ribitol-5-phosphate cytidylyltransferase: SLUN_13130.
* D-Ribulose 1-phosphate <=> Glycerone phosphate + Glycolaldehyde (R12696, EC 4.1.2.17). Catalysed by L-fuculose-phosphate aldolase: SLUN_08910.
* D-Ribitol 5-phosphate <=> CDP-ribitol. CTP + D-Ribitol 5-phosphate <=> Diphosphate + CDP-ribitol (R02921, EC 2.7.7.40). Catalysed by ribitol-5-phosphate 2-dehydrogenase (NADP+) / D-ribitol-5-phosphate cytidylyltransferase: SLUN_13130.
